Organism: Weissella cibaria. Proteins placed by automatic annotation (unreviewed entries).

Sub-pathway: malonyl-CoA from acetyl-CoA
Step 1 of 1: biotin carboxylase (EC 6.3.4.14). Genes: cfiB_1 (QX99_02083, A0A0D1K2S9)
  N(6)-biotinyl-L-lysyl-[protein] + hydrogencarbonate + ATP = N(6)-carboxybiotinyl-L-lysyl-[protein] + ADP + phosphate + H(+) [RHEA:13501]
Step 1 of 1: acetyl-CoA carboxytransferase (EC 2.1.3.15). Genes: accD_1 (QX99_01721, A0A0D1JDU6), accA_1 (QX99_01720, A0A0D1KIZ4), accA_2 (QX99_02085, A0A0D1LT23), accD_2 (QX99_02084, A0A0D1LUF8)
  N(6)-carboxybiotinyl-L-lysyl-[protein] + acetyl-CoA = N(6)-biotinyl-L-lysyl-[protein] + malonyl-CoA [RHEA:54728]

Pathway: malonyl-CoA biosynthesis (lipid metabolism) in Weissella cibaria.
